# Galactose metabolism - Pseudalgibacter alginicilyticus
KEGG pathway ahz00052
Organism: Pseudalgibacter alginicilyticus (Prokaryotes > Bacteria > Bacteroidota > Pseudalgibacter)
The steps and any description are KEGG's general ones. This genome's genes are matched to them by orthology.
Class: Metabolism > Carbohydrate metabolism

Galactose degradation, Leloir pathway, galactose => alpha-D-glucose-1P (module M00632, complete in this genome):
(1) D-Galactose <=> alpha-D-Galactose (R10619, EC 5.1.3.3). Catalysed by aldose 1-epimerase: APS56_07915.
(2) alpha-D-Galactose => alpha-D-Galactose 1-phosphate. ATP + alpha-D-Galactose <=> ADP + alpha-D-Galactose 1-phosphate (R01092, EC 2.7.1.6). Catalysed by galactokinase: APS56_07910.
(3) alpha-D-Galactose 1-phosphate + UDP-glucose <=> UDP-alpha-D-galactose + D-Glucose 1-phosphate. UDP-glucose + alpha-D-Galactose 1-phosphate <=> D-Glucose 1-phosphate + UDP-alpha-D-galactose (R00955, EC 2.7.7.12). Catalysed by UDPglucose--hexose-1-phosphate uridylyltransferase: APS56_07905.
(4) UDP-alpha-D-galactose <=> UDP-glucose. UDP-glucose <=> UDP-alpha-D-galactose (R00291, EC 5.1.3.2). Catalysed by UDP-glucose 4-epimerase: APS56_08895.

Further reactions:
D-Tagatose 6-phosphate <=> D-Tagatose 1,6-bisphosphate. D-Tagatose 6-phosphate + ATP <=> D-Tagatose 1,6-bisphosphate + ADP (R03236, EC 2.7.1.11). Catalysed by 6-phosphofructokinase 1: APS56_02875.
D-Tagatose 6-phosphate <=> D-Tagatose 1,6-bisphosphate. CTP + D-Tagatose 6-phosphate <=> CDP + D-Tagatose 1,6-bisphosphate (R03237, EC 2.7.1.11). Catalysed by 6-phosphofructokinase 1: APS56_02875.
D-Tagatose 6-phosphate <=> D-Tagatose 1,6-bisphosphate. UTP + D-Tagatose 6-phosphate <=> UDP + D-Tagatose 1,6-bisphosphate (R03238, EC 2.7.1.11). Catalysed by 6-phosphofructokinase 1: APS56_02875.
D-Tagatose 6-phosphate <=> D-Tagatose 1,6-bisphosphate. ITP + D-Tagatose 6-phosphate <=> IDP + D-Tagatose 1,6-bisphosphate (R03239, EC 2.7.1.11). Catalysed by 6-phosphofructokinase 1: APS56_02875.
Lactose => alpha-D-Glucose + D-Galactose. Lactose + H2O <=> alpha-D-Glucose + D-Galactose (R01678, EC 3.2.1.23). Catalysed by beta-galactosidase: APS56_09865, APS56_11330, APS56_13755, APS56_13760, APS56_15540, APS56_15545.
Galactan => D-Galactose. Galactan + H2O <=> D-Galactose + Galactan (R01105, EC 3.2.1.23). Catalysed by beta-galactosidase: APS56_09865, APS56_11330, APS56_13755, APS56_13760, APS56_15540, APS56_15545.
Sucrose => D-Glucose + D-Fructose. Sucrose + H2O <=> D-Fructose + D-Glucose (R00801, EC 3.2.1.20). Catalysed by alpha-glucosidase: APS56_06105, APS56_11085.
D-Glucose 1-phosphate <=> alpha-D-Glucose 6-phosphate (R00959, EC 5.4.2.2). Catalysed by phosphoglucomutase: APS56_15200.

Modules complete in this genome:
Galactose degradation, Leloir pathway, galactose => alpha-D-glucose-1P (M00632)
UDP-Gal biosynthesis, Gal => UDP-Gal (M00554)
